A KEGG organism pathway
Organism: Renibacterium salmoninarum (Prokaryotes > Bacteria > Actinomycetota > Renibacterium)
The steps and any description are KEGG's general ones. This genome's genes are matched to them by orthology.

Reaction sequence 1
Step 1: UDP-N-acetyl-alpha-D-glucosamine => UDP-2-acetamido-2,6-dideoxy-beta-L-arabino-hexos-4-ulose. UDP-N-acetyl-alpha-D-glucosamine <=> UDP-2-acetamido-2,6-dideoxy-beta-L-arabino-hexos-4-ulose + H2O (R09697, EC 4.2.1.115). Catalysed by UDP-N-acetylglucosamine 4,6-dehydratase: capE (RSal33209_1338).
Step 2: UDP-2-acetamido-2,6-dideoxy-beta-L-arabino-hexos-4-ulose <=> UDP-2-acetamido-2,6-dideoxy-beta-L-lyxo-4-hexulose (R12553, EC 1.1.1.367). Catalysed by UDP-2-acetamido-2,6-beta-L-arabino-hexul-4-ose reductase: capF (RSal33209_1612).
Step 3: UDP-2-acetamido-2,6-dideoxy-beta-L-lyxo-4-hexulose => UDP-2-acetamido-2,6-dideoxy-beta-L-talose. UDP-2-acetamido-2,6-dideoxy-beta-L-lyxo-4-hexulose + NADPH + H+ <=> UDP-2-acetamido-2,6-dideoxy-beta-L-talose + NADP+ (R12552, EC 1.1.1.367). Catalysed by UDP-2-acetamido-2,6-beta-L-arabino-hexul-4-ose reductase: capF.
Step 4: UDP-2-acetamido-2,6-dideoxy-beta-L-talose <=> UDP-N-acetyl-beta-L-fucosamine (R10676, EC 5.1.3.28). Catalysed by UDP-N-acetyl-L-fucosamine synthase: RSal33209_1611.

Further reactions
- UDP-glucose => UDP-glucuronate. UDP-glucose + H2O + 2 NAD+ <=> UDP-glucuronate + 2 NADH + 2 H+ (R00286, EC 1.1.1.22). Catalysed by UDPglucose 6-dehydrogenase: RSal33209_2984.
- GDP-mannose => GDP-4-dehydro-6-deoxy-D-mannose. GDP-mannose <=> GDP-4-dehydro-6-deoxy-D-mannose + H2O (R00888, EC 4.2.1.47). Catalysed by GDPmannose 4,6-dehydratase: RSal33209_1341, RSal33209_1340.
- D-Mannose 1-phosphate <=> GDP-mannose. GTP + D-Mannose 1-phosphate <=> Diphosphate + GDP-mannose (R00885, EC 2.7.7.13). Catalysed by mannose-1-phosphate guanylyltransferase: RSal33209_0304.
- D-Glucose 1-phosphate <=> UDP-glucose. UTP + D-Glucose 1-phosphate <=> Diphosphate + UDP-glucose (R00289, EC 2.7.7.9). Catalysed by UTP--glucose-1-phosphate uridylyltransferase: RSal33209_1750.
- N-Acetyl-alpha-D-glucosamine 1-phosphate => UDP-N-acetyl-alpha-D-glucosamine. UTP + N-Acetyl-alpha-D-glucosamine 1-phosphate <=> Diphosphate + UDP-N-acetyl-alpha-D-glucosamine (R00416, EC 2.7.7.23). Catalysed by bifunctional UDP-N-acetylglucosamine pyrophosphorylase / glucosamine-1-phosphate N-acetyltransferase: RSal33209_2988.

Other genes on the map
- RSal33209_1177: UDP-glucose 4-epimerase [K01784; EC 5.1.3.2]
- RSal33209_1618: UDP-galactopyranose mutase [K01854; EC 5.4.99.9]
- RSal33209_3026: mannose-6-phosphate isomerase [K01809; EC 5.3.1.8]
- RSal33209_2965: phosphoglucomutase [K01840; EC 5.4.2.8]
- RSal33209_0028: phosphoglucomutase [K01840; EC 5.4.2.8]

This pathway is O-Antigen nucleotide sugar biosynthesis - Renibacterium salmoninarum.
KEGG pathway rsa00541
Class: Metabolism > Glycan biosynthesis and metabolism

Modules complete in this genome
- UDP-L-FucNAc biosynthesis, UDP-GlcNAc => UDP-L-FucNAc (M00923)
